Nucleotide metabolism > pyrimidines > de novo biosynthesis > UMP synthase (UMPS)
Arabidopsis thaliana, MapMan bin assignment (MapMan store resource 532)

Identifier: 6.2.1.5
Parent bin: Nucleotide metabolism > pyrimidines > de novo biosynthesis

Genes assigned to this bin (1):
- AT3G54470 (uridine 5'-monophosphate synthase / UMP synthase (PYRE-F) (UMPS))
